Glycosaminoglycan degradation in Drosophila yakuba
Subsystem of Path2Models BMID000000140701, a genome-scale metabolic model of Drosophila yakuba. It holds 13 reactions and 13 genes.
The model assigns no subsystems; reactions are grouped by the KEGG pathway of their KEGG reaction, so a group may be only a fragment of its pathway. Arrows are two-way because the pipeline did not curate directions.

reaction | equation | compartment | EC | gene rule | PMID
L-iduronate-2-sulfate 2-sulfohydrolase | H2O + MNXM9303 ⇌ sulfate + MNXM9320 | intracellular | 3.1.6.13 | Ids | -
MNXR60522_i | H2O + MNXM9320 ⇌ α-L-iduronate + MNXM7898 | intracellular | 3.2.1.76 | LOC6527240 | -
MNXR60521_i | H2O + MNXM9323 ⇌ α-L-iduronate + MNXM9281 | intracellular | 3.2.1.76 | LOC6527240 | -
MNXR17576_i | H2O + MNXM9281 ⇌ sulfate + MNXM9287 | intracellular | 3.10.1.1 | Sgsh | -
acetyl_CoA_heparan_alpha_D_glucosaminide_N_acetyltransferase | CoA + MNXM9324 ⇌ acetyl-CoA(4-) + MNXM9287 | intracellular | 2.3.1.78 | Hgsnat | -
N-acetyl-D-glucosamine-6-sulfate 6-sulfohydrolase | H2O + MNXM7904 ⇌ sulfate + MNXM9280 | intracellular | 3.1.6.14 | LOC6529960 | -
R07809_c | H2O + MNXM9280 ⇌ N-acetyl-D-galactosamine + MNXM9325 | intracellular | 3.2.1.52 | LOC6530094 or Hexo2 or Hexo1 | -
R07810_c | H2O + MNXM7904 ⇌ N-acetyl-D-galactosamine + MNXM9325 | intracellular | 3.2.1.52 | LOC6530094 or Hexo2 or Hexo1 | -
L-iduronate-2-sulfate 2-sulfohydrolase | H2O + MNXM9267 ⇌ sulfate + MNXM9323 | intracellular | 3.1.6.13 | Ids | -
N-acetyl-D-glucosamine-6-sulfate 6-sulfohydrolase | H2O + MNXM9322 ⇌ MNXM13374 + sulfate | intracellular | 3.1.6.14 | LOC6529960 | -
R07807_c | H2O + MNXM9338 ⇌ MNXM7904 + D-galactopyranose | intracellular | 3.2.1.23 | LOC6528079 or LOC6536745 | -
R07816_c | H2O + MNXM9324 ⇌ N-acetyl-D-glucosamine + MNXM9329 | intracellular | 3.2.1.50 | Naglu | -
MNXR17580_i | H2O + MNXM9339 ⇌ D-glucopyranuronate + MNXM9322 | intracellular | 3.2.1.31 | LOC6530986 or LOC6539047 | -